Organism: Mycobacteroides abscessus ATCC 19977, genome GCF_000069185.1 (Actinomycetota); 7 of 16 orthologous groups of one pathway present.

- RpoA, DNA-directed RNA polymerase, alpha subunit/40 kD subunit (COG0202): MAB_RS19105 (WP_005055961.1, 350 aa)
- RpoB, DNA-directed RNA polymerase, beta subunit/140 kD subunit (COG0085): MAB_RS19600 (WP_012296696.1, 1171 aa)
- RpoC, DNA-directed RNA polymerase, beta' subunit/160 kD subunit (COG0086): MAB_RS19595 (WP_005077661.1, 1319 aa)
- RpoD, DNA-directed RNA polymerase, sigma subunit (sigma70/sigma32) (COG0568): MAB_RS15265 (WP_071997904.1, 491 aa), MAB_RS15360 (WP_005057210.1, 323 aa)
- RpoE, DNA-directed RNA polymerase specialized sigma subunit, sigma24 family (COG1595): MAB_RS00005 (WP_012296228.1, 273 aa), MAB_RS05860 (WP_005109953.1, 301 aa), MAB_RS06475 (WP_005092923.1, 186 aa), MAB_RS07025 (WP_005084489.1, 256 aa), MAB_RS11040 (WP_005061267.1, 160 aa), MAB_RS15215 (WP_005081941.1, 292 aa), MAB_RS17385 (WP_005056568.1, 183 aa), MAB_RS17980 (WP_005070157.1, 209 aa), MAB_RS18645 (WP_005111969.1, 302 aa), MAB_RS18875 (WP_012296687.1, 192 aa), MAB_RS21290 (WP_005112241.1, 297 aa), MAB_RS23050 (WP_005079794.1, 321 aa), MAB_RS23545 (WP_005112549.1, 184 aa), MAB_RS23955 (WP_005112635.1, 311 aa), MAB_RS24990 (WP_005087658.1, 194 aa)
- RpoZ, DNA-directed RNA polymerase, subunit K/omega (COG1758): MAB_RS14315 (WP_225509262.1, 94 aa)
- FliA, DNA-directed RNA polymerase specialized sigma subunit (COG1191): MAB_RS12790 (WP_005093360.1, 272 aa)
Not found in this genome: RpoE (COG3343), RpoEps (COG5503), RpoF (COG1460), RpoN (COG1508), RPB5 (COG2012), RPB7 (COG1095), RPB9 (COG1594), RPB11 (COG1761), RPC10 (COG1996)

Pathway or system: RNA polymerase.
